Clostridium estertheticum CF002
===============================

Carbohydrate-active enzymes of this genome, by CAZy family (locus or protein name [GenBank protein]).
Taxonomy ID: 238834
Lineage: cellular organisms; Bacteria; Bacillati; Bacillota; Clostridia; Eubacteriales; Clostridiaceae; Clostridium
Glycoside Hydrolases (GH) in 61 proteins; GlycosylTransferases (GT) in 46 proteins; Polysaccharide Lyases (PL) in 9 proteins; Carbohydrate Esterases (CE) in 13 proteins; Carbohydrate-Binding Modules (CBM) in 18 proteins

GH1
  LL033_02655 [WAG56157.1]
  LL033_17970 [WAG54495.1]
  LL033_12745 [WAG53553.1]
GH2
  LL033_23850 [WAG55579.1]
GH3
  LL033_21490 (NagZ) [WAG55149.1]
GH4
  LL033_17955 [WAG54493.1]
  LL033_03890 [WAG56390.1]
GH10
  LL033_24660 [WAG58320.1]
GH12
  LL033_24730 [WAG58333.1]
GH13
  LL033_21775 (PulA) [WAG55205.1]
  LL033_22895 [WAG55411.1]
  LL033_07275 (GtfA) [WAG57025.1]
  LL033_22805 (GtfA) [WAG55395.1]
GH13+CBM25+CBM25
  LL033_15160 [WAG53984.1]
GH20
  LL033_16375 [WAG54206.1]
GH23
  LL033_18105 [WAG54517.1]
GH25
  LL033_00675 [WAG55780.1]
GH28
  LL033_03800 [WAG56372.1]
GH31
  LL033_24160 [WAG55638.1]
GH31+CBM25+CBM26
  LL033_05820 [WAG56757.1]
GH32
  LL033_03095 [WAG57884.1]
  LL033_00070 [WAG58064.1]
  LL033_07410 [WAG57052.1]
GH32+CBM66+CBM66
  LL033_04440 [WAG56499.1]
GH33
  LL033_01325 [WAG55907.1]
GH36
  LL033_22820 [WAG55398.1]
  LL033_07245 [WAG57021.1]
  LL033_22005 [WAG55247.1]
GH39+CBM35
  LL033_22015 (fragment) [WAG55249.1]
GH42
  LL033_04770 [WAG56562.1]
GH43
  LL033_12135 [WAG57853.1]
GH43+CBM91
  LL033_15125 [WAG53978.1]
GH51
  LL033_15110 [WAG53975.1]
GH65
  LL033_04640 [WAG56537.1]
GH68
  LL033_03100 [WAG56242.1]
  LL033_00075 [WAG55668.1]
GH73
  LL033_25035 (fragment) [WAG58389.1]
  LL033_24920 [WAG58367.1]
  LL033_25995 [WAG58207.1]
  LL033_14180 [WAG53803.1]
  LL033_24960 (fragment) [WAG58375.1]
GH88
  LL033_08050 [WAG57174.1]
GH94
  LL033_23650 [WAG55542.1]
GH105
  LL033_03805 [WAG56373.1]
  LL033_00275 [WAG55704.1]
  LL033_04350 [WAG56481.1]
GH106
  LL033_06290 [WAG56846.1]
GH112
  LL033_00270 (GnpA) [WAG55703.1]
GH115
  LL033_03860 [WAG56384.1]
GH127
  LL033_15100 [WAG53973.1]
GH154
  LL033_08045 [WAG57173.1]
GH156
  LL033_16265 [WAG54186.1]
GH170
  LL033_01005 [WAG55846.1]
GHnc
  LL033_03585 [WAG56329.1]
  LL033_19740 [WAG54824.1]
GT1
  LL033_18840 [WAG54652.1]
  LL033_07555 [WAG57081.1]
  LL033_07670 [WAG57102.1]
GT2
  LL033_14530 [WAG53867.1]
  LL033_16430 [WAG54212.1]
  LL033_14535 [WAG53868.1]
  LL033_12210 [WAG53450.1]
  LL033_12195 [WAG57864.1]
  LL033_23320 [WAG55486.1]
  LL033_12215 [WAG53451.1]
  LL033_02255 [WAG57876.1]
  LL033_14340 [WAG53832.1]
  LL033_14345 [WAG53833.1]
  LL033_02245 [WAG56083.1]
  LL033_12205 [WAG53449.1]
GT4
  LL033_14330 (fragment) [WAG57970.1]
  LL033_09060 (fragment) [WAG57357.1]
  LL033_09030 [WAG57351.1]
  LL033_20790 [WAG55014.1]
  LL033_12235 (fragment) [WAG53455.1]
  LL033_21010 [WAG55057.1]
  LL033_12230 [WAG53454.1]
  LL033_21025 [WAG55060.1]
  LL033_21055 [WAG58034.1]
  LL033_20890 [WAG55033.1]
  LL033_09055 [WAG57356.1]
  LL033_21035 [WAG55062.1]
  LL033_09005 [WAG57346.1]
  LL033_12265 (fragment) [WAG53461.1]
GT5
  LL033_14010 (GlgA) [WAG53770.1]
GT26
  LL033_21050 [WAG55064.1]
GT28
  LL033_18990 [WAG54681.1]
GT35
  LL033_08530 (GlgP) (fragment) [WAG57929.1]
  LL033_14015 [WAG57968.1]
GT51
  LL033_11740 [WAG57779.1]
  LL033_21180 [WAG55087.1]
GT84+GH189+GH94
  LL033_12800 [WAG53564.1]
GT119
  LL033_18170 (RodA) [WAG54528.1]
  LL033_04495 [WAG56510.1]
  LL033_12560 [WAG53518.1]
  LL033_01055 (RodA) [WAG55856.1]
  LL033_19400 (SpovE) [WAG54758.1]
GT121
  LL033_21040 [WAG55063.1]
GTnc
  LL033_08835 (WecB) (fragment) [WAG57931.1]
  LL033_14315 [WAG53828.1]
  LL033_16420 (fragment) [WAG54210.1]
PL1+PL9
  LL033_00080 [WAG55669.1]
PL4
  LL033_06285 [WAG56845.1]
PL9
  LL033_09085 [WAG57362.1]
  LL033_09535 [WAG57434.1]
  LL033_24690 [WAG58325.1]
  LL033_20740 [WAG55006.1]
PL11
  LL033_00300 [WAG58066.1]
PL33
  LL033_08075 [WAG57178.1]
CE4
  LL033_07140 [WAG57001.1]
  LL033_06235 [WAG56835.1]
  LL033_00195 [WAG55691.1]
  LL033_15630 (PdaB) [WAG54074.1]
  LL033_22480 (PdaA) [WAG55336.1]
  LL033_14175 [WAG53802.1]
  LL033_23960 [WAG55600.1]
  LL033_16050 [WAG54149.1]
CE8
  LL033_03810 [WAG56374.1]
CE9
  LL033_15210 (NagA) [WAG57981.1]
CE12
  LL033_00265 [WAG55702.1]
  LL033_03780 [WAG56368.1]
CBM2
  LL033_14590 [WAG57973.1]
CBM32+CE12+CE12
  LL033_00305 [WAG55709.1]
CBM41+CBM48+GH13
  LL033_21710 (PulA) [WAG55193.1]
CBM48+GH13
  LL033_23060 [WAG55441.1]
CBM50
  LL033_06785 [WAG56934.1]
  LL033_00200 [WAG55692.1]
  LL033_08985 [WAG57343.1]
  LL033_08435 [WAG57243.1]
CBM50+CBM50+GH18
  LL033_08295 [WAG57926.1]
CBM50+GH25
  LL033_16110 [WAG54161.1]
CBM63
  LL033_24735 [WAG58436.1]